Glutathione metabolism in Bacillus megaterium NCT 2
Subsystem of AGORA2 Bacillus megaterium NCT 2, a genome-scale metabolic model of Bacillus megaterium NCT 2, version 2.01. It holds 4 reactions and 11 genes.

1. (5-Glutamyl)-peptide:amino-acid 5-glutamyltransferase (5GLUP5T1), EC 2.3.2.2
   L-3-Cyanoalanine + L-glutamate + proton <=> gamma-Glutamyl-beta-cyanoalanine + Water  (cytosol)
   Genes: OEA_RS10960 or OEA_RS08335 or OEA_RS20415 or OEA_RS12370

2. (5-Glutamyl)-peptide:amino-acid 5-glutamyltransferase (5GLUP5T2), EC 2.3.2.2
   L-3-Cyanoalanine + L-glutamate + 2 proton => gamma-Glutamyl-3-aminopropiononitrile + Carbon dioxide + Water  (cytosol)
   Genes: OEA_RS10960 or OEA_RS08335 or OEA_RS20415 or OEA_RS12370

3. Alanyl Aminopeptidase (Cys-Gly) (AMPTASECG), EC 3.4.11.1, 3.4.11.2, 3.4.11.23, 3.4.13.-, 3.4.13.18
   L-cysteinylglycine + Water => L-cysteine + Glycine  (cytosol)
   Genes: (OEA_RS00630 or OEA_RS26575 or OEA_RS20230) or OEA_RS03065 or OEA_RS05505 or OEA_RS16395 or OEA_RS20165

4. Gamma-glutamyltransferase (GGTA), EC 2.3.2.2
   L-cysteinylglycine + L-glutamate => Reduced glutathione + Water  (cytosol)
   Genes: OEA_RS12370 or OEA_RS20415 or OEA_RS08335 or OEA_RS10960

Genes: OEA_RS10960, OEA_RS08335, OEA_RS20415, OEA_RS12370, OEA_RS00630, OEA_RS26575, OEA_RS20230, OEA_RS03065, OEA_RS05505, OEA_RS16395, OEA_RS20165